Organism: Nonlabens spongiae. Proteins placed by automatic annotation (unreviewed entries).

Member: alpha,alpha-trehalose-phosphate synthase (UDP-forming) (EC 2.4.1.15). Genes: BST97_01520 (A0A1W6MGR9)
  D-glucose 6-phosphate + UDP-alpha-D-glucose = alpha,alpha-trehalose 6-phosphate + UDP + H(+) [RHEA:18889]

Pathway: trehalose biosynthesis (glycan biosynthesis) in Nonlabens spongiae.
